Lipoprotein biosynthesis (N-acyl transfer) in Woeseia oceani

Class: Protein modification. Proteins placed by automatic annotation (unreviewed entries).

Member: apolipoprotein N-acyltransferase (EC 2.3.1.269). Genes: lnt (BA177_13035, A0A193LKX4)
  N-terminal S-1,2-diacyl-sn-glyceryl-L-cysteinyl-[lipoprotein] + a glycerophospholipid = N-acyl-S-1,2-diacyl-sn-glyceryl-L-cysteinyl-[lipoprotein] + a 2-acyl-sn-glycero-3-phospholipid + H(+) [RHEA:48228]
